Cellular respiration
Brassica rapa, MapMan bin assignment (PLAZA 5.0)

Identifier: 2
Child terms with annotated genes: Cellular respiration > glycolysis (57); Cellular respiration > pyruvate oxidation (16); Cellular respiration > tricarboxylic acid cycle (59); Cellular respiration > oxidative phosphorylation (266)

Cellular respiration > glycolysis (57):
BraA01t00518Z, BraA01t00829Z, BraA01t01706Z, BraA01t01734Z, BraA01t04531Z, BraA02t05967Z, BraA02t07294Z, BraA03t09742Z, BraA03t10640Z, BraA03t10658Z, BraA03t11021Z, BraA03t11633Z, BraA03t12524Z, BraA03t12526Z, BraA03t13846Z, BraA04t16160Z, BraA04t16361Z, BraA04t17466Z, BraA04t18287Z, BraA04t18288Z, BraA04t18734Z, BraA05t19363Z, BraA05t20356Z, BraA05t20497Z, BraA05t22630Z,
BraA05t23065Z, BraA05t23071Z, BraA06t23724Z, BraA06t23790Z, BraA06t24032Z, BraA06t24135Z, BraA06t24148Z, BraA06t24804Z, BraA06t25978Z, BraA07t29819Z, BraA07t30352Z, BraA07t31015Z, BraA07t31750Z, BraA07t31967Z, BraA08t34850Z, BraA08t35153Z, BraA08t35229Z, BraA08t35240Z, BraA09t36488Z, BraA09t38226Z, BraA09t40062Z, BraA09t40437Z, BraA09t41032Z, BraA09t41656Z, BraA09t42045Z,
BraA10t43466Z, BraA10t43492Z, BraA10t44864Z, BraA10t45020Z, BraA10t45281Z, BraSC132t45520Z, BraSC300t45962Z

Cellular respiration > pyruvate oxidation (16):
BraA03t10942Z, BraA06t23257Z, BraA07t29113Z, BraA03t13004Z, BraA04t16411Z, BraA05t22076Z, BraA05t22875Z, BraA01t03013Z, BraA02t06318Z, BraA09t39989Z, BraA09t39564Z, BraA06t23678Z, BraA03t12649Z, BraSC35t45988Z, BraA07t31221Z, BraA05t22358Z

Cellular respiration > tricarboxylic acid cycle (59):
BraA01t00270Z, BraA01t00315Z, BraA01t04618Z, BraA02t04752Z, BraA02t04948Z, BraA02t06055Z, BraA02t06314Z, BraA02t08543Z, BraA02t09296Z, BraA03t09492Z, BraA03t09721Z, BraA03t10725Z, BraA03t11685Z, BraA03t11777Z, BraA03t11784Z, BraA03t12383Z, BraA03t13602Z, BraA03t13755Z, BraA04t15910Z, BraA04t18788Z, BraA05t19128Z, BraA05t19136Z, BraA05t20739Z, BraA05t22076Z, BraA05t22713Z,
BraA06t23338Z, BraA06t23678Z, BraA06t23756Z, BraA06t24017Z, BraA06t25059Z, BraA06t26190Z, BraA06t26223Z, BraA06t26252Z, BraA06t27046Z, BraA07t27822Z, BraA07t28191Z, BraA07t28436Z, BraA07t29445Z, BraA07t29739Z, BraA07t29923Z, BraA08t32225Z, BraA08t32566Z, BraA08t33593Z, BraA08t34017Z, BraA08t34112Z, BraA08t34132Z, BraA08t35238Z, BraA08t35421Z, BraA09t35719Z, BraA09t35977Z,
BraA09t36626Z, BraA09t36686Z, BraA09t37039Z, BraA09t37747Z, BraA10t43330Z, BraA10t44826Z, BraA10t44885Z, BraA10t45301Z, BraSC35t45996Z

Cellular respiration > oxidative phosphorylation (266):
BraA03t09707Z, BraA10t44659Z, BraA09t42212Z, BraA04t18667Z, BraSC224t45815Z, BraA03t12276Z, BraSC54t46361Z, BraSC48t46351Z, BraA08t33770Z, BraA10t44857Z, BraSC48t46243Z, BraA04t17052Z, BraA09t35720Z, BraA06t25058Z, BraA09t36506Z, BraA03t15384Z, BraSC54t46362Z, BraA01t04631Z, BraSC77t46633Z, BraA09t35850Z, BraA02t05821Z, BraA02t06670Z, BraA09t41529Z, BraA02t08170Z, BraSC177t45761Z,
BraA07t31691Z, BraA03t14308Z, BraSC48t46333Z, BraA08t33453Z, BraA01t01132Z, BraA08t34294Z, BraA04t18045Z, BraA04t18117Z, BraA01t03675Z, BraA07t30500Z, BraSC48t46335Z, BraSC77t46648Z, BraSC77t46625Z, BraA09t36931Z, BraA01t00804Z, BraA03t13420Z, BraSC159t45717Z, BraSC159t45726Z, BraSC77t46666Z, BraSC90t46703Z, BraA08t32588Z, BraA08t35586Z, BraSC48t46292Z, BraA10t43427Z, BraSC48t46320Z,
BraA01t03480Z, BraA05t22128Z, BraA08t35436Z, BraA10t44869Z, BraA03t09858Z, BraA05t19187Z, BraA07t29467Z, BraA02t06481Z, BraA02t08316Z, BraA06t27063Z, BraA03t12797Z, BraA10t44853Z, BraA02t08703Z, BraA07t29880Z, BraA05t21065Z, BraA07t31923Z, BraA06t27367Z, BraA02t06220Z, BraA09t36578Z, BraA02t04941Z, BraA06t24427Z, BraA05t22629Z, BraA03t13813Z, BraA04t18903Z, BraA03t10847Z,
BraA03t12909Z, BraA04t17000Z, BraA09t40000Z, BraA05t21380Z, BraA02t09369Z, BraA05t19275Z, BraA09t40172Z, BraA03t09737Z, BraA03t12082Z, BraA07t31192Z, BraA09t37879Z, BraA04t16264Z, BraA10t43109Z, BraA10t42836Z, BraSC48t46321Z, BraA05t19024Z, BraSC177t45766Z, BraA01t03895Z, BraA03t14856Z, BraA05t20108Z, BraA03t14726Z, BraA06t27404Z, BraA08t35095Z, BraA09t37194Z, BraA01t03712Z,
BraA07t30774Z, BraA04t16407Z, BraA08t34911Z, BraSC77t46655Z, BraA03t13090Z, BraA07t30257Z, BraSC159t45719Z, BraSC48t46316Z, BraSC48t46252Z, BraA06t24227Z, BraA01t00366Z, BraA07t31707Z, BraSC48t46257Z, BraSC48t46291Z, BraA04t16378Z, BraSC48t46255Z, BraSC159t45732Z, BraSC54t46353Z, BraA03t14955Z, BraA07t29551Z, BraSC54t46371Z, BraA03t11101Z, BraA05t21962Z, BraA05t22021Z, BraA02t08794Z,
BraA08t33631Z, BraA10t44545Z, BraA07t30244Z, BraA01t01884Z, BraA07t27827Z, BraA03t14836Z, BraSC48t46309Z, BraA01t04340Z, BraA09t37975Z, BraA07t30378Z, BraSC256t45935Z, BraA02t08652Z, BraA03t11780Z, BraSC77t46622Z, BraA02t05165Z, BraA03t11124Z, BraA09t42108Z, BraA08t33922Z, BraA03t13222Z, BraA03t09749Z, BraSC48t46236Z, BraA03t13364Z, BraSC177t45753Z, BraA05t22507Z, BraA09t41279Z,
BraA08t34038Z, BraA08t35090Z, BraA02t08527Z, BraA06t26215Z, BraA03t14835Z, BraSC177t45762Z, BraA10t44544Z, BraA03t10470Z, BraA03t11811Z, BraSC48t46300Z, BraA01t00120Z, BraA09t40849Z, BraA03t13089Z, BraA06t24302Z, BraA03t09934Z, BraA08t34379Z, BraA05t22201Z, BraA02t05166Z, BraA03t14080Z, BraSC48t46232Z, BraSC54t46363Z, BraA10t42397Z, BraA04t18569Z, BraA08t34250Z, BraSC77t46664Z,
BraA09t37916Z, BraA02t09128Z, BraA08t35479Z, BraSC48t46249Z, BraA01t00070Z, BraA01t01705Z, BraA08t32299Z, BraSC159t45725Z, BraA01t04593Z, BraA08t32914Z, BraA03t09748Z, BraA03t11029Z, BraA09t38147Z, BraA06t24292Z, BraA01t04595Z, BraA10t43766Z, BraA05t19124Z, BraSC48t46317Z, BraA08t33036Z, BraA02t04964Z, BraA01t00557Z, BraA03t11578Z, BraA05t20826Z, BraA05t19592Z, BraA02t08939Z,
BraA03t13982Z, BraSC90t46700Z, BraA03t15618Z, BraA01t03407Z, BraA07t29175Z, BraA09t39955Z, BraA09t35969Z, BraA02t07363Z, BraA05t23166Z, BraSC77t46643Z, BraSC54t46376Z, BraA02t07081Z, BraSC48t46342Z, BraA08t34779Z, BraA04t16733Z, BraA06t25816Z, BraA02t04965Z, BraA03t09935Z, BraA10t44856Z, BraA03t10237Z, BraA03t12812Z, BraA08t35664Z, BraA03t11516Z, BraA02t05781Z, BraA02t05167Z,
BraSC224t45817Z, BraA02t05348Z, BraA06t26863Z, BraA10t45125Z, BraA04t17030Z, BraA06t23425Z, BraA09t39680Z, BraSC48t46233Z, BraSC48t46298Z, BraA02t05469Z, BraA10t44907Z, BraA04t17942Z, BraSC48t46229Z, BraA04t17678Z, BraA09t40043Z, BraA03t10127Z, BraSC48t46286Z, BraA09t40875Z, BraA05t20340Z, BraSC177t45748Z, BraA10t42579Z, BraSC48t46334Z, BraA03t12382Z, BraA03t09936Z, BraA05t20195Z,
BraA08t32286Z, BraSC48t46228Z, BraA06t23355Z, BraA05t20851Z, BraA10t43704Z, BraA02t08146Z, BraA09t39714Z, BraA02t07072Z, BraA02t05098Z, BraA06t27263Z, BraA10t44146Z, BraA03t10955Z, BraA05t21517Z, BraSC48t46349Z, BraA02t08083Z, BraA01t04219Z
